(R)-noradrenaline biosynthesis in Bos taurus

Class: Catecholamine biosynthesis. Proteins placed by automatic annotation (unreviewed entries).

Sub-pathway: (R)-noradrenaline from dopamine
Step 1 of 1: dopamine beta-monooxygenase (EC 1.14.17.1). Genes: DBH (E1BF17)
  dopamine + 2 L-ascorbate + O2 = (R)-noradrenaline + 2 monodehydro-L-ascorbate radical + H2O [RHEA:19117]
